Lipid IV(A) biosynthesis in Kingella negevensis

Class: Glycolipid biosynthesis. Proteins placed by automatic annotation (unreviewed entries).

Sub-pathway: lipid IV(A) from (3R)-3-hydroxytetradecanoyl-[acyl-carrier-protein] and UDP-N-acetyl-alpha-D-glucosamine
Step 1 of 6: acyl-[acyl-carrier-protein]--UDP-N-acetylglucosamine O-acyltransferase (EC 2.3.1.129). Genes: lpxA (KEBURONENSIS_01173, A0A238HIS3)
  a (3R)-hydroxyacyl-[ACP] + UDP-N-acetyl-alpha-D-glucosamine = a UDP-3-O-[(3R)-3-hydroxyacyl]-N-acetyl-alpha-D-glucosamine + holo-[ACP] [RHEA:67812]
Step 2 of 6: UDP-3-O-acyl-N-acetylglucosamine deacetylase (EC 3.5.1.108). Genes: lpxC (KEBURONENSIS_01181, A0A238HIX2)
  a UDP-3-O-[(3R)-3-hydroxyacyl]-N-acetyl-alpha-D-glucosamine + H2O = a UDP-3-O-[(3R)-3-hydroxyacyl]-alpha-D-glucosamine + acetate [RHEA:67816]
Step 4 of 6: UDP-2,3-diacylglucosamine diphosphatase (EC 3.6.1.54). Genes: lpxH (KEBURONENSIS_00533, A0A238TG00)
  UDP-2-N,3-O-bis[(3R)-3-hydroxytetradecanoyl]-alpha-D-glucosamine + H2O = 2-N,3-O-bis[(3R)-3-hydroxytetradecanoyl]-alpha-D-glucosaminyl 1-phosphate + UMP + 2 H(+) [RHEA:25213]
Step 6 of 6: tetraacyldisaccharide 4'-kinase (EC 2.7.1.130). Genes: lpxK (KEBURONENSIS_02045, A0A238TE86)
  a lipid A disaccharide + ATP = a lipid IVA + ADP + H(+) [RHEA:67840]
